KBase model GCF_000319385.1: Purine metabolism
Organism: Candidatus Endolissoclinum faulkneri L2
28 reactions and 20 genes.
The model file names no subsystems; reactions are grouped by the subsystem or pathway that their identifiers have in BiGG, VMH, KEGG or MetaCyc, so a group may be only a fragment of its pathway.

- ATP + AMP + H+ <=> 2 ADP in the cytosol. ATP:AMP phosphotransferase (EC 2.7.4.3), encoded by A1OE_RS00625.
- H+ + 5'-Phosphoribosyl-4-carboxy-5-aminoimidazole => CO2 + AIR in the cytosol. 1-(5-Phospho-D-ribosyl)-5-amino-4-imidazolecarboxylate carboxy-lyase (EC 4.1.1.21), encoded by (A1OE_RS01505 and A1OE_RS01500) or A1OE_RS01500 or A1OE_RS01505.
- ATP + 5'-Phosphoribosylformylglycinamidine <=> ADP + Phosphate + H+ + AIR in the cytosol. 2-(Formamido)-N1-(5-phosphoribosyl)acetamidine cyclo-ligase (ADP-forming) (EC 6.3.3.1), encoded by A1OE_RS03430.
- 5-Hydroxy-2-oxo-4-ureido-2,5-dihydro-1H-imidazole-5-carboxylate => CO2 + (R)-Allantoin in the cytosol. rxn04457, no gene assigned.
- H2O + L-Glutamine + PRPP => PPi + L-Glutamate + H+ + 5-Phosphoribosylamine in the cytosol. 5-phosphoribosylamine:diphosphate phospho-alpha-D-ribosyltransferase (glutamate-amidating) (EC 2.4.2.14), encoded by A1OE_RS02940.
- ATP + Glycine + 5-Phosphoribosylamine => ADP + Phosphate + H+ + GAR in the cytosol. 5-Phospho-D-ribosylamine:glycine ligase (ADP-forming) (EC 6.3.4.13), encoded by A1OE_RS03365.
- 10-Formyltetrahydrofolate + GAR <=> H+ + Tetrahydrofolate + N-Formyl-GAR in the cytosol. 10-Formyltetrahydrofolate:5'-phosphoribosylglycinamide formyltransferase (EC 2.1.2.2), encoded by A1OE_RS03435.
- 10-Formyltetrahydrofolate + AICAR <=> Tetrahydrofolate + FAICAR in the cytosol. 10-Formyltetrahydrofolate:5'-phosphoribosyl-5-amino-4-imidazolecarboxamide formyltransferase (EC 2.1.2.3), encoded by A1OE_RS03320.
- H2O + IMP <=> FAICAR in the cytosol. IMP 1,2-hydrolase (decyclizing) (EC 2.1.2.3, 3.5.4.10), encoded by A1OE_RS03320.
- H2O + ATP + L-Glutamine + N-Formyl-GAR => ADP + Phosphate + L-Glutamate + H+ + 5'-Phosphoribosylformylglycinamidine in the cytosol. 5'-Phosphoribosylformylglycinamide:L-glutamine amido-ligase (ADP-forming) (EC 6.3.5.3), encoded by A1OE_RS03270 and A1OE_RS03065 and A1OE_RS03060.
- ATP + GDP <=> ADP + GTP in the cytosol. ATP:GDP phosphotransferase (EC 2.7.4.6), encoded by A1OE_RS03710.
- GTP + L-Aspartate + IMP => Phosphate + GDP + 2 H+ + Adenylosuccinate in the cytosol. IMP:L-aspartate ligase (GDP-forming) (EC 6.3.4.4), encoded by A1OE_RS00445.
- Adenylosuccinate <=> AMP + Fumarate in the cytosol. N6-(1,2-dicarboxyethyl)AMP AMP-lyase (fumarate-forming) (EC 4.3.2.2), encoded by A1OE_RS03390.
- SAICAR <=> H+ + Fumarate + AICAR in the cytosol. 1-(5'-Phosphoribosyl)-5-amino-4-(N-succinocarboxamide)-imidazole AMP-lyase (EC 4.3.2.2), encoded by A1OE_RS03390.
- ATP + H+ + dGMP <=> ADP + dGDP in the cytosol. ATP:(d)GMP phosphotransferase (EC 2.7.4.12, 2.7.4.8), encoded by A1OE_RS01960.
- ATP + dGDP <=> ADP + dGTP in the cytosol. ATP:dGDP phosphotransferase (EC 2.7.4.6), encoded by A1OE_RS03710.
- ATP + L-Aspartate + 5'-Phosphoribosyl-4-carboxy-5-aminoimidazole => ADP + Phosphate + H+ + SAICAR in the cytosol. 1-(5-Phosphoribosyl)-5-amino-4-carboxyimidazole:L-aspartate ligase (ADP-forming) (EC 6.3.2.6), encoded by A1OE_RS03055.
- ATP + IDP <=> ADP + ITP in the cytosol. ATP:IDP phosphotransferase (EC 2.7.4.6), encoded by A1OE_RS03710.
- ATP + Sulfate <=> PPi + APS in the cytosol. ATP:sulfate adenylyltransferase (EC 2.7.7.4), encoded by A1OE_RS03500 or A1OE_RS03495.
- ATP + APS <=> ADP + 3-phosphoadenylylsulfate + H+ in the cytosol. ATP:adenylylsulfate 3'-phosphotransferase (EC 2.7.1.25), encoded by A1OE_RS03495.
- ATP + H+ + dAMP <=> ADP + dADP in the cytosol. ATP:dAMP phosphotransferase (EC 2.7.4.11, 2.7.4.3), encoded by A1OE_RS00625.
- ATP + dADP <=> ADP + dATP in the cytosol. ATP:dADP phosphotransferase (EC 2.7.4.6), encoded by A1OE_RS03710.
- H2O + NAD + IMP <=> NADH + H+ + XMP in the cytosol. IMP:NAD+ oxidoreductase (EC 1.1.1.205), encoded by A1OE_RS03610.
- H2O + ATP + L-Glutamine + XMP => PPi + AMP + L-Glutamate + 3 H+ + GMP in the cytosol. Xanthosine-5'-phosphate:L-glutamine amido-ligase (AMP-forming) (EC 6.3.5.2), encoded by A1OE_RS02910.
- ATP + H+ + GMP <=> ADP + GDP in the cytosol. ATP:GMP phosphotransferase (EC 2.7.4.8), encoded by A1OE_RS01960.
- ATP + trdrd => H2O + dATP + trdox in the cytosol. 2'-Deoxyadenosine 5'-triphosphate:oxydized-thioredoxin 2'-oxidoreductase (EC 1.17.4.2), no gene assigned.
- GTP + trdrd => H2O + dGTP + trdox in the cytosol. 2'-Deoxyguanosine 5'-triphosphate:oxydized-thioredoxin 2'-oxidoreductase (EC 1.17.4.2), no gene assigned.
- ATP + Adenosine => ADP + AMP + H+ in the cytosol. ATP:adenosine 5'-phosphotransferase (EC 2.7.1.20, 2.7.1.74), no gene assigned.

Genes: A1OE_RS03390, A1OE_RS03495, A1OE_RS00625, A1OE_RS01505, A1OE_RS01500, A1OE_RS02910, A1OE_RS02940, A1OE_RS03710, A1OE_RS00445, A1OE_RS01960, A1OE_RS03055, A1OE_RS03320, A1OE_RS03365, A1OE_RS03500, A1OE_RS03430, A1OE_RS03610, A1OE_RS03270, A1OE_RS03065, A1OE_RS03060, A1OE_RS03435